UMP biosynthesis via de novo pathway in Rubripirellula lacrimiformis

Class: Pyrimidine metabolism. Proteins placed by automatic annotation (unreviewed entries).

Sub-pathway: (S)-dihydroorotate from bicarbonate
Step 1 of 3: carbamoyl-phosphate synthase (glutamine-hydrolyzing) (EC 6.3.5.5); glutaminase (EC 3.5.1.2). Genes: carA (K227x_40270, A0A517NES7)
  hydrogencarbonate + L-glutamine + 2 ATP + H2O = carbamoyl phosphate + L-glutamate + 2 ADP + phosphate + 2 H(+) [RHEA:18633]
  L-glutamine + H2O = L-glutamate + NH4(+) [RHEA:15889]
Step 1 of 3: carbamoyl-phosphate synthase (glutamine-hydrolyzing) (EC 6.3.5.5); carbamoyl-phosphate synthase (ammonia) (EC 6.3.4.16). Genes: carB (K227x_52680, A0A517NI80)
  hydrogencarbonate + L-glutamine + 2 ATP + H2O = carbamoyl phosphate + L-glutamate + 2 ADP + phosphate + 2 H(+) [RHEA:18633]
  hydrogencarbonate + NH4(+) + 2 ATP = carbamoyl phosphate + 2 ADP + phosphate + 2 H(+) [RHEA:18029]
Step 2 of 3: aspartate carbamoyltransferase (EC 2.1.3.2). Genes: pyrB_1 (K227x_12810, A0A517N6Z6)
  carbamoyl phosphate + L-aspartate = N-carbamoyl-L-aspartate + phosphate + H(+) [RHEA:20013]

Sub-pathway: UMP from orotate
Step 1 of 2: orotate phosphoribosyltransferase (EC 2.4.2.10). Genes: pyrE (K227x_47930, A0A517NGX7)
  orotidine 5'-phosphate + diphosphate = orotate + 5-phospho-alpha-D-ribose 1-diphosphate [RHEA:10380]
Step 2 of 2: orotidine-5'-phosphate decarboxylase (EC 4.1.1.23). Genes: pyrF (K227x_20950, A0A517N993)
  orotidine 5'-phosphate + H(+) = UMP + CO2 [RHEA:11596]

Not placed at a step:
Member. Genes: pyrD_2 (K227x_48320, A0A517NH12)
  (S)-dihydroorotate + A = orotate + AH2 [RHEA:18073]
Member: dihydrouracil dehydrogenase (NAD(+)) (EC 1.3.1.1). Genes: pyrDB (K227x_04690, A0A517N502)
  5,6-dihydrouracil + NAD(+) = uracil + NADH + H(+) [RHEA:20189]
  5,6-dihydrothymine + NAD(+) = thymine + NADH + H(+) [RHEA:28791]
Other members. Genes: pyrD_1 (K227x_04760, A0A517N4N8), pyrB_2 (K227x_61520, A0A517NKQ4)
